L-arginine biosynthesis in Methylobacillus rhizosphaerae

Class: Amino-acid biosynthesis. Proteins placed by automatic annotation (unreviewed entries).

Sub-pathway: N(2)-acetyl-L-ornithine from L-glutamate
Step 1 of 4: amino-acid N-acetyltransferase (EC 2.3.1.1). Genes: argA (SAMN05192560_0316, A0A238Y0Q1)
  L-glutamate + acetyl-CoA = N-acetyl-L-glutamate + CoA + H(+) [RHEA:24292]
Step 1 of 4: amino-acid N-acetyltransferase (EC 2.3.1.1); glutamate N-acetyltransferase (EC 2.3.1.35). Genes: argJ (SAMN05192560_0336, A0A238Y0K7)
  L-glutamate + acetyl-CoA = N-acetyl-L-glutamate + CoA + H(+) [RHEA:24292]
  N(2)-acetyl-L-ornithine + L-glutamate = N-acetyl-L-glutamate + L-ornithine [RHEA:15349]
Step 2 of 4: acetylglutamate kinase (EC 2.7.2.8). Genes: argB (SAMN05192560_0314, A0A238XYV3)
  N-acetyl-L-glutamate + ATP = N-acetyl-L-glutamyl 5-phosphate + ADP [RHEA:14629]
Step 3 of 4: N-acetyl-gamma-glutamyl-phosphate reductase (EC 1.2.1.38). Genes: argC (SAMN05192560_1277, A0A238ZH10), argC (SAMN05192560_1486, A0A238ZSR0)
  N-acetyl-L-glutamate 5-semialdehyde + phosphate + NADP(+) = N-acetyl-L-glutamyl 5-phosphate + NADPH + H(+) [RHEA:21588]
Step 4 of 4: acetylornithine transaminase (EC 2.6.1.11). Genes: argD (SAMN05192560_0589, A0A238YIS4)
  N(2)-acetyl-L-ornithine + 2-oxoglutarate = N-acetyl-L-glutamate 5-semialdehyde + L-glutamate [RHEA:18049]

Sub-pathway: carbamoyl phosphate from bicarbonate
Step 1 of 1: carbamoyl-phosphate synthase (glutamine-hydrolyzing) (EC 6.3.5.5). Genes: carA (SAMN05192560_1931, A0A239AHM9)
  hydrogencarbonate + L-glutamine + 2 ATP + H2O = carbamoyl phosphate + L-glutamate + 2 ADP + phosphate + 2 H(+) [RHEA:18633]
  L-glutamine + H2O = L-glutamate + NH4(+) [RHEA:15889]
Step 1 of 1: carbamoyl-phosphate synthase (glutamine-hydrolyzing) (EC 6.3.5.5); carbamoyl-phosphate synthase (ammonia) (EC 6.3.4.16). Genes: carB (SAMN05192560_1932, A0A239AI69)
  hydrogencarbonate + L-glutamine + 2 ATP + H2O = carbamoyl phosphate + L-glutamate + 2 ADP + phosphate + 2 H(+) [RHEA:18633]
  hydrogencarbonate + NH4(+) + 2 ATP = carbamoyl phosphate + 2 ADP + phosphate + 2 H(+) [RHEA:18029]

Sub-pathway: L-arginine from L-ornithine and carbamoyl phosphate
Step 1 of 3: ornithine carbamoyltransferase (EC 2.1.3.3). Genes: SAMN05192560_0590 (A0A238YGJ5)
  carbamoyl phosphate + L-ornithine = L-citrulline + phosphate + H(+) [RHEA:19513]
Step 2 of 3: argininosuccinate synthase (EC 6.3.4.5). Genes: argG (SAMN05192560_0591, A0A238YGX8)
  L-citrulline + L-aspartate + ATP = 2-(N(omega)-L-arginino)succinate + AMP + diphosphate + H(+) [RHEA:10932]
Step 3 of 3: argininosuccinate lyase (EC 4.3.2.1). Genes: argH (SAMN05192560_1261, A0A238ZDW4)
  2-(N(omega)-L-arginino)succinate = fumarate + L-arginine [RHEA:24020]
